A KEGG organism pathway
Organism: Sporomusa aerivorans (Prokaryotes > Bacteria > other Bacillota > Sporomusa)
Projected from a reference pathway through KEGG orthologs, so not all of it need apply to this organism.
Only part of this genome's gene assignments is listed here.

Genes:
- tcyA (SATMO3_48890): L-cystine transport system substrate-binding protein [K02424]
- sigA (SATMO3_31720): RNA polymerase primary sigma factor [K03086]
- rpoN (SATMO3_45380): RNA polymerase sigma-54 factor [K03092]

The pathway described above: Flagellar assembly - Sporomusa aerivorans
KEGG pathway saei02040
Class: Cellular Processes > Cell motility
